Path2Models BMID000000141232: Nicotinate and nicotinamide metabolism
Organism: Burkholderia vietnamiensis (strain G4 / LMG 22486)
23 reactions and 36 genes.
The model assigns no subsystems; reactions are grouped by the KEGG pathway of their KEGG reaction, so a group may be only a fragment of its pathway. Arrows are two-way because the pipeline did not curate directions.

1. L-aspartate:oxygen oxidoreductase (MNXR55085_i), EC 1.4.3.16
   H(+) + hydrogen peroxide + Iminoaspartate ⇌ dioxygen + L-aspartate(1-)  (intracellular)
   Genes: Bcep1808_2582 or MetaCyc_GJNA_2653_MONOMER

2. L-aspartate:NADP+ oxidoreductase (deaminating) (MNXR60407_i), EC 1.4.1.21
   H(+) + H(+) + Iminoaspartate + NADPH ⇌ L-aspartate(1-) + NADP(+)  (intracellular)
   Genes: Bcep1808_2582

3. L-aspartate:NAD+ oxidoreductase (deaminating) (MNXR55081_i), EC 1.4.1.21
   H(+) + H(+) + NADH(2-) + Iminoaspartate ⇌ L-aspartate(1-) + NAD(+)  (intracellular)
   Genes: Bcep1808_2582

4. Deamido-NAD+:L-glutamine amido-ligase (AMP-forming) (MNXR33034_i), EC 6.3.1.5, 6.3.5.1
   H2O + ATP + deamido-NAD(2-) + L-glutamine zwitterion ⇌ H(+) + diphosphate(3-) + AMP + NAD(+) + L-glutamate  (intracellular)
   Genes: Bcep1808_2500 or Bcep1808_3530 or MetaCyc_GJNA_2570_MONOMER

5. deamido-NAD+:ammonia ligase (AMP-forming) (MNXR3769_i), EC 6.3.1.5, 6.3.5.1
   H(+) + diphosphate(3-) + AMP + NAD(+) ⇌ NH4(+) + ATP + deamido-NAD(2-)  (intracellular)
   Genes: Bcep1808_3530 or Bcep1808_2500 or MetaCyc_GJNA_2570_MONOMER or MetaCyc_GJNA_3606_MONOMER

6. ATP:nicotinamide-nucleotide adenylyltransferase (MNXR3836_i), EC 2.7.7.1, 2.7.7.18
   H(+) + nicotinate beta-D-ribonucleotide + ATP ⇌ diphosphate(3-) + deamido-NAD(2-)  (intracellular)
   Genes: Bcep1808_2382 or Bcep1808_5372 or MetaCyc_GJNA_2450_MONOMER

7. Nicotinate-nucleotide:pyrophosphate phosphoribosyltransferase (carboxylating) (MNXR55770_i), EC 2.4.2.19
   2 H(+) + 5-phosphoribosyl diphosphate + quinolinate(2-) ⇌ diphosphate(3-) + CO(2) + nicotinate beta-D-ribonucleotide  (intracellular)
   Genes: Bcep1808_2583 or Bcep1808_4270 or MetaCyc_GJNA_2654_MONOMER or MetaCyc_GJNA_4352_MONOMER

8. Nicotinate D-ribonucleotide phosphohydrolase (MNXR3870_i), EC 3.1.3.5
   nicotinate beta-D-ribonucleotide + H2O ⇌ beta-D-ribosylnicotinate + phosphate  (intracellular)
   Genes: Bcep1808_1750

9. Nicotinate D-ribonucleotide:diphosphate phosphoribosyltransferase (MNXR55749_i), EC 2.4.2.11
   H(+) + nicotinate + 5-phosphoribosyl diphosphate ⇌ diphosphate(3-) + nicotinate beta-D-ribonucleotide  (intracellular)
   Genes: Bcep1808_1020 or MetaCyc_GJNA_5454_MONOMER or MetaCyc_GJNA_1053_MONOMER

10. Nicotinamide-D-ribonucleotide amidohydrolase (MNXR3828_i), EC 3.5.1.42
   H2O + beta-nicotinamide D-ribonucleotide ⇌ NH4(+) + nicotinate beta-D-ribonucleotide  (intracellular)
   Genes: MetaCyc_GJNA_623_MONOMER

11. Nicotinamide amidohydrolase (MNXR3835_i), EC 3.5.1.19
   H2O + nicotinamide ⇌ NH4(+) + nicotinate  (intracellular)
   Genes: Bcep1808_1837 or MetaCyc_GJNA_5667_MONOMER or MetaCyc_GJNA_5862_MONOMER or MetaCyc_GJNA_3401_MONOMER or MetaCyc_GJNA_4415_MONOMER or MetaCyc_GJNA_1884_MONOMER

12. ATP:nicotinamide-nucleotide adenylyltransferase (MNXR3827_i), EC 2.7.7.1, 2.7.7.18
   H(+) + ATP + beta-nicotinamide D-ribonucleotide ⇌ diphosphate(3-) + NAD(+)  (intracellular)
   Genes: Bcep1808_2382 or Bcep1808_5372 or MetaCyc_GJNA_5455_MONOMER

13. ATP:NAD+ 2'-phosphotransferase (MNXR3759_i), EC 2.7.1.23
   H(+) + NADP(+) + ADP ⇌ ATP + NAD(+)  (intracellular)
   Genes: Bcep1808_0705 or Bcep1808_5640 or Bcep1808_5641 or MetaCyc_GJNA_1815_MONOMER or MetaCyc_GJNA_727_MONOMER

14. NADPH:NAD+ oxidoreductase (MNXR3771_i), EC 1.6.1.1, 1.6.1.2
   NADPH + NAD(+) ⇌ NADH(2-) + NADP(+)  (intracellular)
   Genes: Bcep1808_5640 or Bcep1808_5641 or Bcep1808_0705 or MetaCyc_GJNA_5729_MONOMER

15. NADP+ 2'-phosphohydrolase (MNXR3767_i), EC 3.1.3.-
   H2O + NADP(+) ⇌ NAD(+) + phosphate  (intracellular)

16. NAD nucleosidase, mitochondrial (MNXR3760_i), EC 3.2.2.5, 3.2.2.6, 3.5.1.-
   H2O + NAD(+) ⇌ H(+) + nicotinamide + ADP-D-ribose  (intracellular)

17. Nicotinamide D-ribonucleotide phosphoribohydrolase (MNXR55768_i), EC 3.2.2.14
   H2O + beta-nicotinamide D-ribonucleotide ⇌ H(+) + nicotinamide + D-ribose 5-phosphate  (intracellular)

18. NAD+ phosphohydrolase (MNXR3745_i), EC 3.6.1.22, 3.6.1.9, 6.5.1.2
   H2O + NAD(+) ⇌ 2 H(+) + AMP + beta-nicotinamide D-ribonucleotide  (intracellular)

19. Nicotinamide ribonucleotide phosphohydrolase (MNXR15016_i), EC 3.1.3.5
   H2O + beta-nicotinamide D-ribonucleotide ⇌ beta-nicotinamide D-riboside + phosphate  (intracellular)
   Genes: Bcep1808_1750

20. ATP:N-ribosylnicotinamide 5'-phosphotransferase (MNXR4644_i), EC 2.7.1.22
   H(+) + beta-nicotinamide D-ribonucleotide + ADP ⇌ beta-nicotinamide D-riboside + ATP  (intracellular)

21. glycerone phosphate:iminosuccinate alkyltransferase (cyclizing) (MNXR55871_i), EC 2.5.1.72
   Iminoaspartate + glycerone phosphate ⇌ 2 H2O + quinolinate(2-) + phosphate  (intracellular)
   Genes: Bcep1808_2584 or MetaCyc_GJNA_2655_MONOMER

22. Methylitaconate delta2-delta3-isomerase (MNXR7435_i), EC 5.3.3.6
   dimethylmaleate(2-) ⇌ 2-methylene-3-methylsuccinate(2-)  (intracellular)
   Genes: MetaCyc_GJNA_3758_MONOMER

23. 2,3-Dimethylmalate pyruvate-lyase (MNXR7434_i), EC 4.1.3.32
   pyruvate + propionate ⇌ (2R,3S)-2,3-dimethylmalate  (intracellular)
   Genes: MetaCyc_GJNA_3761_MONOMER or MetaCyc_GJNA_4770_MONOMER